Cytoskeleton organisation > microtubular network > microtubule Tubulin heterodimer formation > Augmin gamma-Tubulin Ring Complex recruiting complex > component AUG2
Arabidopsis thaliana, MapMan bin assignment (PLAZA 5.0)

Identifier: 20.1.2.2.2
Parent bin: Cytoskeleton organisation > microtubular network > microtubule Tubulin heterodimer formation > Augmin gamma-Tubulin Ring Complex recruiting complex

Genes assigned to this bin (1):
- AUG2 (HAUS augmin-like complex subunit)
